One subsystem of EMBL GEMs Microbacterium foliorum DSM 12966, a genome-scale metabolic model of Microbacterium foliorum DSM 12966: 6 reactions and 7 genes.
The model file names no subsystems; reactions are grouped by the subsystem or pathway that their identifiers have in BiGG, VMH, KEGG or MetaCyc, so a group may be only a fragment of its pathway.

- L-Lysine + O2 => CO2 + H+ + H2O + 5-Aminopentanamide in the cytosol. Lysine oxygenase (EC 1.13.12.2), encoded by DXT68_RS12985 [WP_045254226_1].
- H2O + 5-Aminopentanamide => 5-Aminopentanoate + Ammonia in the cytosol. APENTAMAH (EC 3.5.1.30), encoded by DXT68_RS05910 [WP_045255492_1].
- 2-Oxoglutarate + 5-Aminopentanoate <=> L-Glutamate + 5-Oxopentanoate in the cytosol. 5-aminopentanoate:2-oxoglutarate aminotransferase (EC 2.6.1.48), encoded by DXT68_RS12035 [WP_045253192_1].
- H2O + NAD+ + 5-Oxopentanoate => 2 H+ + NADH + Glutarate in the cytosol. Glutarate-semialdehyde:NAD+ oxidoreductase (EC 1.2.1.20), encoded by DXT68_RS00425 [WP_042540947_1] or DXT68_RS12970 [WP_045254228_1] or DXT68_RS12965 [WP_045254229_1].
- ATP + CoA + Glutarate => ADP + Phosphate + Glutaryl-CoA in the cytosol. Glutaryl-CoA synthetase (EC 6.2.1.6), no gene assigned.
- FAD + H+ + Glutaryl-CoA => Crotonoyl-CoA + CO2 + FADH2 in the cytosol. Glutaryl-CoA dehydrogenase (citosol) (EC 1.3.99.7), encoded by DXT68_RS04595 [WP_045252496_1].

Genes: DXT68_RS05910, DXT68_RS12035, DXT68_RS04595, DXT68_RS12985, DXT68_RS00425, DXT68_RS12970, DXT68_RS12965

Subsystem: Lysine metabolism